Isopentenyl diphosphate biosynthesis via DXP pathway in Acetobacter okinawensis

Class: Isoprenoid biosynthesis. Proteins placed by automatic annotation (unreviewed entries).

Sub-pathway: isopentenyl diphosphate from 1-deoxy-D-xylulose 5-phosphate
Step 1 of 6: 1-deoxy-D-xylulose-5-phosphate reductoisomerase (EC 1.1.1.267). Genes: dxr (HK26_07635, A0A252BXE4)
  2-C-methyl-D-erythritol 4-phosphate + NADP(+) = 1-deoxy-D-xylulose 5-phosphate + NADPH + H(+) [RHEA:13717]
Step 3 of 6: 4-(cytidine 5'-diphospho)-2-C-methyl-D-erythritol kinase (EC 2.7.1.148). Genes: ispE (HK26_02935, A0A252BU89)
  4-CDP-2-C-methyl-D-erythritol + ATP = 4-CDP-2-C-methyl-D-erythritol 2-phosphate + ADP + H(+) [RHEA:18437]
Step 4 of 6: 2-C-methyl-D-erythritol 2,4-cyclodiphosphate synthase (EC 4.6.1.12); 2-C-methyl-D-erythritol 4-phosphate cytidylyltransferase (EC 2.7.7.60). Genes: ispDF (HK26_00660, A0A252BZ50)
  4-CDP-2-C-methyl-D-erythritol 2-phosphate = 2-C-methyl-D-erythritol 2,4-cyclic diphosphate + CMP [RHEA:23864]
  2-C-methyl-D-erythritol 4-phosphate + CTP + H(+) = 4-CDP-2-C-methyl-D-erythritol + diphosphate [RHEA:13429]
Step 5 of 6: (E)-4-hydroxy-3-methylbut-2-enyl-diphosphate synthase (flavodoxin) (EC 1.17.7.3). Genes: ispG (HK26_10890, A0A252BWV3)
  (2E)-4-hydroxy-3-methylbut-2-enyl diphosphate + oxidized [flavodoxin] + H2O + 2 H(+) = 2-C-methyl-D-erythritol 2,4-cyclic diphosphate + reduced [flavodoxin] [RHEA:43604]
Step 6 of 6: 4-hydroxy-3-methylbut-2-enyl diphosphate reductase (EC 1.17.7.4). Genes: ispH (HK26_06280, A0A252BY04)
  dimethylallyl diphosphate + 2 oxidized [2Fe-2S]-[ferredoxin] + H2O = (2E)-4-hydroxy-3-methylbut-2-enyl diphosphate + 2 reduced [2Fe-2S]-[ferredoxin] + 2 H(+) [RHEA:24825]
  isopentenyl diphosphate + 2 oxidized [2Fe-2S]-[ferredoxin] + H2O = (2E)-4-hydroxy-3-methylbut-2-enyl diphosphate + 2 reduced [2Fe-2S]-[ferredoxin] + 2 H(+) [RHEA:24488]
